One subsystem of Gut microbiome atlas model msp_0319, a genome-scale metabolic model of unclassified Clostridiales 5 (metagenomic species pangenome msp_0319): 13 reactions.
The model file names no subsystems; reactions are grouped by the subsystem or pathway that their identifiers have in BiGG, VMH, KEGG or MetaCyc, so a group may be only a fragment of its pathway.

1. 4-hydroxybenzoate,NADH:oxygen oxidoreductase (3-hydroxylating), EC 1.14.13.2, 1.14.13.33
   NADPH + O2 + H+ + 4-Hydroxybenzoate → H2O + NADP + Protocatechuate  (cytosol)

2. Protocatechuate:oxygen 3,4-oxidoreductase (decyclizing), EC 1.13.11.3
   O2 + Protocatechuate → 2 H+ + 3-Carboxy-cis,cis-muconate  (cytosol)

3. 2-Carboxy-2,5-dihydro-5-oxofuran-2-acetate lyase (decyclizing), EC 5.5.1.2
   4-Carboxymuconolactone ⇌ H+ + 3-Carboxy-cis,cis-muconate  (cytosol)

4. (S)-3-Hydroxybutanoyl-CoA:NADP+ oxidoreductase, EC 1.1.1.157
   NADPH + H+ + Acetoacetyl-CoA → NADP + (S)-3-Hydroxybutyryl-CoA  (cytosol)

5. 2-hydroxymuconic semi-aldehyde, EC 3.7.1.9
   H2O + 2-Hydroxymuconic semialdehyde → Formate + H+ + Oxopent-4-enoate  (cytosol)

6. Glutaconyl-1-CoA carboxy-lyase, EC 4.1.1.70
   H+ + Glutaconyl-1-CoA → CO2 + Crotonyl-CoA  (cytosol)

7. 4-Carboxymuconolactone carboxy-lyase, EC 4.1.1.44
   H+ + 4-Carboxymuconolactone ⇌ CO2 + 3-oxoadipate-enol-lactone  (cytosol)

8. 4-Carboxymethylbut-3-en-4-olide enol-lactonohydrolase, EC 3.1.1.24
   H2O + 3-oxoadipate-enol-lactone → H+ + 3-Oxoadipate  (cytosol)

9. Succinyl-CoA:3-oxoadipate CoA-transferase, EC 2.8.3.6
   Succinyl-CoA + 3-Oxoadipate ⇌ Succinate + 3-Oxoadipyl-CoA  (cytosol)

10. 2-Hydroxy-2-hydropyrone-4,6-dicarboxylate:NAD+ 6-oxidoreductase, EC 1.2.1.45
   NAD + 2-Hydroxy-2-hydropyrone-4,6-dicarboxylate → NADH + H+ + 2-Pyrone-4,6-dicarboxylate  (cytosol)

11. 2-Hydroxy-2-hydropyrone-4,6-dicarboxylate:NADP+ 6-oxidoreductase, EC 1.2.1.45
   NADP + 2-Hydroxy-2-hydropyrone-4,6-dicarboxylate ⇌ NADPH + H+ + 2-Pyrone-4,6-dicarboxylate  (cytosol)

12. 2-Hydroxy-4-oxobutane-1,2,4-tricarboxylate 2,3-hydro-lyase, EC 4.2.1.83
   4-Carboxy-4-hydroxy-2-oxoadipate ⇌ H2O + 4-Oxalomesaconate  (cytosol)

13. rxn03864, EC 1.1.1.-
   NADH + H+ + 2-Oxocyclohexane-1-carbonyl-CoA → NAD + 2-Hydroxycyclohexane-1-carboxyl-CoA  (cytosol)

Subsystem: Benzoate degradation